Trehalose biosynthesis in Dyadobacter frigoris

Class: Glycan biosynthesis. Proteins placed by automatic annotation (unreviewed entries).

Other members. Genes: treZ (FDK13_17530, A0A4U6D0R2)
